# Homologous recombination - Candidatus Francisella endociliophora
KEGG pathway frf03440
Organism: Candidatus Francisella endociliophora (Prokaryotes > Bacteria > other Gammaproteobacteria > Francisella)
Genes are placed on KEGG's reference pathway by orthology. The organism may not use every step.
Only part of this genome's gene assignments is listed here.
Class: Genetic Information Processing > Replication and repair

Homologous recombination (HR) is essential for the accurate repair of DNA double-strand breaks (DSBs), potentially lethal lesions. HR takes place in the late S-G2 phase of the cell cycle and involves the generation of a single-stranded region of DNA, followed by strand invasion, formation of a Holliday junction, DNA synthesis using the intact strand as a template, branch migration and resolution. It is investigated that RecA/Rad51 family proteins play a central role. The breast cancer susceptibility protein Brca2 and the RecQ helicase BLM (Bloom syndrome mutated) are tumor suppressors that maintain genome integrity, at least in part, through HR.

[Genes]
  LO80_00770: DNA primase [K02316; EC 2.7.7.101]
  LO80_04000: DNA polymerase III subunit alpha [K02337; EC 2.7.7.7]
  ruvA (LO80_09795): holliday junction DNA helicase RuvA [K03550]
  ruvB (LO80_00900): holliday junction DNA helicase RuvB [K03551; EC 5.6.2.4]
  LO80_06770: recombinase RecA [K03553]
  LO80_08805: exodeoxyribonuclease V subunit gamma [K03583; EC 3.1.11.5]
  LO80_02805: DNA recombination protein RecO [K03584]
  recR (LO80_02435): recombination protein RecR [K06187]
  LO80_03740: single-stranded DNA exonuclease [K07462; EC 3.1.-.-]
